Phenylalanine metabolism - Mannheimia glucosida
KEGG pathway mglu00360
Organism: Mannheimia glucosida (Prokaryotes > Bacteria > other Gammaproteobacteria > Mannheimia)
The steps and any description are KEGG's general ones. This genome's genes are matched to them by orthology.
Only part of this genome's gene assignments is listed here.
Class: Metabolism > Amino acid metabolism

Reactions:
  Phenylpyruvate <=> L-Phenylalanine. L-Phenylalanine + 2-Oxoglutarate <=> Phenylpyruvate + L-Glutamate (R00694, EC 2.6.1.9). Catalysed by histidinol-phosphate aminotransferase: hisC (ACJ7Z2_00645), hisC (ACJ7Z2_07575).
